EMBL GEMs Polynucleobacter duraquae MWH MoK4: 4 hydroxyphenylacetate catabolism
Organism: Polynucleobacter duraquae MWH MoK4
6 reactions and 2 genes.
The model file names no subsystems; reactions are grouped by the subsystem or pathway that their identifiers have in BiGG, VMH, KEGG or MetaCyc, so a group may be only a fragment of its pathway.

1. 5 carboxymethyl 2 hydroxymuconate delta isomerase, EC 5.3.3.10
   5-Carboxymethyl-2-hydroxymuconate => 5-Carboxy-2-oxohept-3-enedioate  (cytosol)

2. 5 carboxy 2 oxohept 3 enedioate decarboxylation
   H+ + 5-Carboxy-2-oxohept-3-enedioate => CO2 + 2-Hydroxyhepta-2-4-dienedioate  (cytosol)
   Genes: WP_046330331.1

3. 2hh24dd hydratase
   H2O + 2-Hydroxyhepta-2-4-dienedioate => 4-Hydroxy-2-ketopimelate  (cytosol)

4. 4h2kpi Lyase, EC 4.1.2.52
   4-Hydroxy-2-ketopimelate => Pyruvate + Succinic semialdehyde  (cytosol)

5. 4 hydroxyphenylacetate 3 monooxygenase nadh, EC 1.14.14.9
   H+ + NADH + O2 + 4-Hydroxyphenylacetate => H2O + NAD+ + 3-4-Dihydroxyphenylacetate  (cytosol)
   Genes: WP_046330131.1

6. 3 4 dihydroxyphenylacetate 2 3 dioxygenase, EC 1.13.11.15
   O2 + 3-4-Dihydroxyphenylacetate => H+ + 2-Hydroxy-5-carboxymethylmuconate-Semialdehyde  (cytosol)